A KEGG organism pathway
Organism: Xenorhabdus stockiae (Prokaryotes > Bacteria > Enterobacteria > Xenorhabdus)
Projected from a reference pathway through KEGG orthologs, so not all of it need apply to this organism.
Only part of this genome's gene assignments is listed here.

[Interactions and regulation (reference wiring, genes placed by orthology)]
* glrR indirectly represses expression of AB0856_000899 [fusK] and AB0856_000900 [fusR].
* AB0856_000899 [fusK] activates AB0856_000900 [fusR] by phosphorylation.
* crp induces expression of zur.

[Genes]
* AB0856_001764: hypothetical protein [K01114; EC 3.1.4.3]
* ribA (AB0856_002142): GTP cyclohydrolase II [K01497; EC 3.5.4.25]
* aroG (AB0856_002843): 3-deoxy-7-phosphoheptulonate synthase AroG [K01626; EC 2.5.1.54]
* secB (AB0856_003905): preprotein translocase subunit SecB [K03071]
* secE (AB0856_000357): preprotein translocase subunit SecE [K03073]
* secG (AB0856_003653): preprotein translocase subunit SecG [K03075]
* secY (AB0856_003804): preprotein translocase subunit SecY [K03076]
* ffh (AB0856_003017): signal recognition particle subunit SRP54 [K03106; EC 3.6.5.4]
* ftsY (AB0856_000435): fused signal recognition particle receptor [K03110]
* yajC (AB0856_000734): preprotein translocase subunit YajC [K03210]
* yidC (AB0856_003967): YidC/Oxa1 family membrane protein insertase [K03217]
* hfq (AB0856_003697): host factor-I protein [K03666]
* glrR (AB0856_001196): two-component system, NtrC family, response regulator GlrR [K07715]
* zur (AB0856_000797): Fur family transcriptional regulator, zinc uptake regulator [K09823]
* lsrD (AB0856_000309): AI-2 transport system permease protein [K10557]
* oppF (AB0856_002200): oligopeptide transport system ATP-binding protein [K10823]
* crp (AB0856_000324): CRP/FNR family transcriptional regulator, cyclic AMP receptor protein [K10914]
* lsrK (AB0856_000305): autoinducer-2 kinase [K11216; EC 2.7.1.189]
* ribD (AB0856_000738): diaminohydroxyphosphoribosylaminopyrimidine deaminase / 5-amino-6-(5-phosphoribosylamino)uracil reductase [K11752; EC 3.5.4.26, 1.1.1.193]
* AB0856_000704: ABC transporter substrate-binding protein [K15580]
* oppC (AB0856_002202): oligopeptide transport system permease protein [K15582]
* AB0856_000899: MASE1 domain-containing protein [K20263; EC 2.7.13.3]
* AB0856_000900: response regulator transcription factor [K20264]

The pathway described above: Quorum sensing - Xenorhabdus stockiae
KEGG pathway xsk02024
Class: Cellular Processes > Cellular community - prokaryotes
